One subsystem of EMBL GEMs Streptomyces qinglanensis CGMCC 4 6825, a genome-scale metabolic model of Streptomyces qinglanensis CGMCC 4 6825: 5 reactions and 6 genes.
The model file names no subsystems; reactions are grouped by the subsystem or pathway that their identifiers have in BiGG, VMH, KEGG or MetaCyc, so a group may be only a fragment of its pathway.

1. BMNMSHS
   Mycothiol (reduced) + Bimane -> 2 H+ + Bimane conjugated mycothiol (mtb)  (cytosol)

2. Cys-1D-myo-inositol 2-deoxy-D-glucopyranoside synthase
   ATP + L-Cysteine + 1D-myo-inositol 2-deoxy-D-glucopyranoside -> AMP + 2 H+ + Diphosphate + Cys-1D-myo-inositol 2-deoxy-D-glucopyranoside  (cytosol)
   Genes: WP_075000455.1

3. Formyl coa hydrolase, EC 3.1.2.10
   Formyl-CoA + H2O -> CoA + Formate + H+  (cytosol)
   Genes: WP_075001086.1

4. Peroxidase (multiple substrates), EC 1.11.1.7
   Hydrogen peroxide + Methanol -> Formaldehyde + 2 H2O  (cytosol)
   Genes: WP_074999482.1

5. Aldehyde dehydrogenase  formaldehyde  NAD, EC 1.2.1.46
   Formaldehyde + H2O + NAD+ -> Formate + 2 H+ + NADH  (cytosol)
   Genes: WP_075002060.1 or WP_075002065.1 or WP_075002833.1

Genes: WP_075002060.1, WP_075002065.1, WP_075002833.1, WP_075000455.1, WP_075001086.1, WP_074999482.1

Subsystem: Redox Metabolism